A KEGG organism pathway
Organism: Curtobacterium aetherium (Prokaryotes > Bacteria > Actinomycetota > Curtobacterium)
Genes are placed on KEGG's reference pathway by orthology. The organism may not use every step.
Only part of this genome's gene assignments is listed here.

## Reactions
  Hexadecanoic acid => Palmitoyl-CoA. ATP + Hexadecanoic acid + CoA <=> AMP + Palmitoyl-CoA + Diphosphate (R01280, EC 6.2.1.3). Catalysed by long-chain-fatty-acid---CoA ligase: KM842_06210, KM842_06835.
  Long-chain fatty acid => Long-chain acyl-CoA. ATP + Long-chain fatty acid + CoA <=> AMP + Diphosphate + Long-chain acyl-CoA (R00390, EC 6.2.1.3). Catalysed by long-chain-fatty-acid---CoA ligase: KM842_06210, KM842_06835.

The pathway described above: Fatty acid biosynthesis - Curtobacterium aetherium
KEGG pathway cuf00061
Class: Metabolism > Lipid metabolism

## Modules complete in this genome
  beta-Oxidation, acyl-CoA synthesis (M00086)
